Organism: Trifolium pratense
Source: MapMan bin assignment (PLAZA 5.0)

Pathway (3):
TPR.G12707, TPR.G16843, TPR.G29473

Pathway (14):
TPR.G21042, TPR.G39596, TPR.G27339, TPR.G4283, TPR.G29879, TPR.G23256, TPR.G11733, TPR.G10636, TPR.G17871, TPR.G4274, TPR.G2507, TPR.G5559, TPR.G5612, TPR.G9032

Pathway (17):
TPR.G10404, TPR.G1046, TPR.G1262, TPR.G12764, TPR.G12958, TPR.G14758, TPR.G15261, TPR.G16547, TPR.G17890, TPR.G22855, TPR.G32654, TPR.G32881, TPR.G34173, TPR.G36799, TPR.G37530, TPR.G8785, TPR.G94

MapMan bin: Protein homeostasis > ubiquitin-proteasome system > N-degron pathways
Identifier: 19.2.1
Parent bin: Protein homeostasis > ubiquitin-proteasome system
Child terms with annotated genes: Protein homeostasis > ubiquitin-proteasome system > N-degron pathways > Ac/N-degron pathway (3); Protein homeostasis > ubiquitin-proteasome system > N-degron pathways > Arg/N-degron pathway (14); Protein homeostasis > ubiquitin-proteasome system > N-degron pathways > Pro/N-degron pathway (17)
